Murein Recycling in Mycobacterium longobardum DSM 45394
Subsystem of EMBL GEMs Mycobacterium longobardum DSM 45394, a genome-scale metabolic model of Mycobacterium longobardum DSM 45394. It holds 5 reactions and 6 genes.
The model file names no subsystems; reactions are grouped by the subsystem or pathway that their identifiers have in BiGG, VMH, KEGG or MetaCyc, so a group may be only a fragment of its pathway.

reaction | equation | compartment | EC | gene rule | PMID
D-alanine-D-alanine dipeptidase | D-Alanyl-D-alanine + H2O => 2 D-Alanine | cytosol | 3.4.13.22 | WP_085262823.1 or WP_085266897.1 | -
Murein L,D-endopeptidase (murein5px3p) (periplasm) | H2O + Two disacharide linked murein units, pentapeptide corsslinked tripeptide (A2pm->A2pm) (middle of chain) => Two linked disacharide pentapeptide and tripeptide murein units (uncrosslinked, middle of chain) | periplasm | - | WP_085263111.1 or WP_085263348.1 or WP_085263577.1 | -
Murein lytic transglycosylase (murein4p3p) (periplasm) | Two linked disacharide tetrapeptide and tripeptide murein units (uncrosslinked, middle of chain) => N-Acetyl-D-glucosamine(anhydrous)N-Acetylmuramyl-tripeptide + N-Acetyl-D-glucosamine(anhydrous)N-Acetylmuramyl-tetrapeptide | periplasm | - | - | -
N-Acetyl-D-glucosamine(anhydrous)N-Acetylmuramyl-tripeptide amidase (periplasm) | N-Acetyl-D-glucosamine(anhydrous)N-Acetylmuramyl-tripeptide + H2O => L-alanine-D-glutamate-meso-2,6-diaminoheptanedioate + N-Acetyl-D-glucosamine(anhydrous)N-Acetylmuramic acid | periplasm | - | WP_085265672.1 | -
N-Acetyl-D-glucosamine(anhydrous)N-Acetylmuramyl-tetrapeptide amidase (periplasm) | N-Acetyl-D-glucosamine(anhydrous)N-Acetylmuramyl-tetrapeptide + H2O => L-alanine-D-glutamate-meso-2,6-diaminoheptanedioate-D-alanine + N-Acetyl-D-glucosamine(anhydrous)N-Acetylmuramic acid | periplasm | - | WP_085265672.1 | -